KBase model GCF_000147815.2: Ubiquinone and other terpenoid-quinone biosynthesis
Organism: Streptomyces violaceusniger Tu 4113
13 reactions and 18 genes.
The model file names no subsystems; reactions are grouped by the subsystem or pathway that their identifiers have in BiGG, VMH, KEGG or MetaCyc, so a group may be only a fragment of its pathway.

1. L-Tyrosine:2-oxoglutarate aminotransferase (rxn00527_c0), EC 2.6.1.1, 2.6.1.5, 2.6.1.57
   2-Oxoglutarate + L-Tyrosine <-> L-Glutamate + p-hydroxyphenylpyruvate  (cytosol)
   Genes: (STRVI_RS43235 and STRVI_RS28905 and STRVI_RS03010 and STRVI_RS13145 and STRVI_RS43970 and STRVI_RS30005 and STRVI_RS30000 and STRVI_RS01180 and STRVI_RS14285 and STRVI_RS24550) or (STRVI_RS22570 and STRVI_RS33345 and STRVI_RS43395 and STRVI_RS23685)

2. 4-Hydroxyphenylpyruvate:oxygen oxidoreductase (hydroxylating,decarboxylating) (rxn01827_c0), EC 1.13.11.27
   O2 + p-hydroxyphenylpyruvate <-> CO2 + Homogentisate  (cytosol)
   Genes: STRVI_RS41475 and STRVI_RS38970

3. (1R,6R)-6-hydroxy-2-succinylcyclohexa-2,4-diene-1-carboxylate hydrolyase (2-succinylbenzoate-forming) (rxn02832_c0), EC 4.2.1.113
   SHCHC -> H2O + Succinylbenzoate  (cytosol)

4. O-Succinylbenzoate:CoA ligase (AMP-forming) (rxn02831_c0), EC 6.2.1.26
   ATP + CoA + Succinylbenzoate -> PPi + AMP + H+ + Succinylbenzoyl-CoA  (cytosol)

5. O-Succinylbenzoyl-CoA 1,4-dihydroxy-2-naphthoate-lyase (rxn02898_c0), EC 4.1.3.36
   Succinylbenzoyl-CoA -> CoA + 1-4-Dihydroxy-2-naphthoate  (cytosol)

6. S-adenosyl-L-methionine:3-(all-trans-octaprenyl)benzene-1,2-diol 2-O-methyltransferase (rxn03395_c0), EC 2.1.1.222
   S-Adenosyl-L-methionine + 2-Octaprenyl-6-hydroxyphenol -> S-Adenosyl-homocysteine + H+ + 2-Octaprenyl-6-methoxyphenol  (cytosol)

7. chorismate pyruvate-lyase (4-hydroxybenzoate-forming) (rxn00966_c0), EC 4.1.3.40
   Chorismate -> Pyruvate + 4-Hydroxybenzoate  (cytosol)

8. all-trans-octaprenyl-diphosphate:4-hydroxybenzoate 3-octaprenyltransferase (rxn03893_c0), EC 2.5.1.-, 2.5.1.39
   4-Hydroxybenzoate + Farnesylfarnesylgeraniol -> PPi + H+ + 3-Octaprenyl-4-hydroxybenzoate  (cytosol)

9. 3-octaprenyl-4-hydroxybenzoate carboxy-lyase (rxn03393_c0), EC 4.1.1.-
   H+ + 3-Octaprenyl-4-hydroxybenzoate -> CO2 + 2-Octaprenylphenol  (cytosol)
   Genes: STRVI_RS23180

10. Chorismate hydroxymutase (rxn01258_c0), EC 5.4.4.2, 5.4.99.6
   Chorismate -> Isochorismate  (cytosol)

11. rxn03397_c0, EC 2.1.1.201
   S-Adenosyl-L-methionine + 2-Octaprenyl-6-methoxy-1,4-benzoquinone -> S-Adenosyl-homocysteine + H+ + 2-Octaprenyl-3-methyl-6-methoxy-1,4-benzoquinone  (cytosol)

12. 2-Octaprenyl-3-methyl-6-methoxy-1,4-benzoquinone ,NADPH2:oxygen oxidoreductase (rxn04139_c0), EC 1.14.13.-
   NADPH + O2 + H+ + 2-Octaprenyl-3-methyl-6-methoxy-1,4-benzoquinone -> H2O + NADP + 2-Octaprenyl-3-methyl-5-hydroxy-6-methoxy-1,4-benzoquinone  (cytosol)
   Genes: STRVI_RS23665

13. 3-demethylubiquinone-9 3-o-methyltransferase (rxn11946_c0), EC 2.1.1.64
   S-Adenosyl-L-methionine + 2-Octaprenyl-3-methyl-5-hydroxy-6-methoxy-1,4-benzoquinone -> S-Adenosyl-homocysteine + H+ + Ubiquinone-8  (cytosol)

Genes: STRVI_RS43235, STRVI_RS28905, STRVI_RS03010, STRVI_RS13145, STRVI_RS43970, STRVI_RS30005, STRVI_RS30000, STRVI_RS01180, STRVI_RS14285, STRVI_RS24550, STRVI_RS22570, STRVI_RS33345, STRVI_RS43395, STRVI_RS23685, STRVI_RS23665, STRVI_RS41475, STRVI_RS38970, STRVI_RS23180